# Photosynthesis > photophosphorylation > chlororespiration > NADH dehydrogenase-like (NDH) complex > assembly and maintenance > assembly factor (CRR7)

Organism: Cucumis sativus L.
Source: MapMan bin assignment (PLAZA 5.0)

Genes assigned to this bin (1):
- CsaV3_4G009160

Identifier: 1.1.8.1.6.6
Parent bin: Photosynthesis > photophosphorylation > chlororespiration > NADH dehydrogenase-like (NDH) complex > assembly and maintenance
